Protein export - Abiotrophia defectiva
KEGG pathway adc03060
Organism: Abiotrophia defectiva (Prokaryotes > Bacteria > Bacilli > Abiotrophia)
Genes are placed on KEGG's reference pathway by orthology. The organism may not use every step.
Only part of this genome's gene assignments is listed here.
Class: Genetic Information Processing > Folding, sorting and degradation

Genes
* secA (FOC79_02975): preprotein translocase subunit SecA [K03070; EC 7.4.2.8]
* secE (FOC79_04260): preprotein translocase subunit SecE [K03073]
* secG (FOC79_01350): preprotein translocase subunit SecG [K03075]
* secY (FOC79_03410): preprotein translocase subunit SecY [K03076]
* lepB (FOC79_02705): signal peptidase I [K03100; EC 3.4.21.89]
* lepB (FOC79_09245): signal peptidase I [K03100; EC 3.4.21.89]
* lspA (FOC79_08525): signal peptidase II [K03101; EC 3.4.23.36]
* ffh (FOC79_00225): signal recognition particle protein [K03106; EC 3.6.5.4]
* ftsY (FOC79_00245): fused signal recognition particle receptor [K03110]
* tatC (FOC79_09320): sec-independent protein translocase protein TatC [K03118]
* yajC (FOC79_00020): preprotein translocase subunit YajC [K03210]
* yidC (FOC79_00390): YidC/Oxa1 family membrane protein insertase [K03217]
* yidC (FOC79_04140): YidC/Oxa1 family membrane protein insertase [K03217]
